One subsystem of EMBL GEMs Acidithiobacillus ferrooxidans ATCC 23270, a genome-scale metabolic model of Acidithiobacillus ferrooxidans ATCC 23270: 17 reactions and 13 genes.
The model file names no subsystems; reactions are grouped by the subsystem or pathway that their identifiers have in BiGG, VMH, KEGG or MetaCyc, so a group may be only a fragment of its pathway.

1. Acetyl-CoA C-acyltransferase (butanoyl-CoA) (r), EC 2.3.1.9
   Acetyl-CoA + Butanoyl-CoA ⇌ 3-Oxohexanoyl-CoA + CoA  (cytosol)

2. Acetyl-CoA carboxylase, EC 6.4.1.2
   Acetyl-CoA + ATP + Bicarbonate → ADP + H+ + Malonyl-CoA + Phosphate  (cytosol)
   Genes: accC [WP_009564524_1] and accB [WP_012536013_1] and AFE_RS06830 [WP_012536536_1] and accD [WP_012536946_1]

3. Malonyl-CoA-ACP transacylase, EC 2.3.1.86
   Acyl carrier protein + Malonyl-CoA ⇌ CoA + Malonyl-[acyl-carrier protein]  (cytosol)
   Genes: fabD [WP_012536833_1] or (acpP [WP_009561355_1] and fabD [WP_012536833_1])

4. Fatty acid biosynthesis (n-C12:0)
   Acetoacetyl-ACP + 14 H+ + 4 Malonyl-[acyl-carrier protein] + 10 NADPH → 4 Acyl carrier protein + 4 CO2 + Dodecanoyl-ACP (n-C12:0ACP) + 5 H2O + 10 NADP+  (cytosol)
   Genes: fabG [WP_009561353_1] and AFE_RS01980 [WP_009562995_1] and fabZ [WP_012536531_1] and fabF [WP_012536834_1]

5. Acetyl-CoA ACP transacylase, EC 2.3.1.86
   Acyl carrier protein + Acetyl-CoA ⇌ Acetyl-ACP + CoA  (cytosol)
   Genes: AFE_RS08820 [WP_009566797_1] or AFE_RS03760 [WP_012536365_1] or fabF [WP_012536834_1] or (acpP [WP_009561355_1] and AFE_RS08820 [WP_009566797_1])

6. Beta-ketoacyl-ACP synthase, EC 2.3.1.86
   Acetyl-ACP + H+ + Malonyl-[acyl-carrier protein] → Acyl carrier protein + Acetoacetyl-ACP + CO2  (cytosol)
   Genes: AFE_RS03760 [WP_012536365_1] or fabF [WP_012536834_1]

7. Fatty acid biosynthesis (n-C14:0)
   Acetoacetyl-ACP + 17 H+ + 5 Malonyl-[acyl-carrier protein] + 12 NADPH → 5 Acyl carrier protein + 5 CO2 + 6 H2O + Myristoyl-ACP (n-C14:0ACP) + 12 NADP+  (cytosol)
   Genes: fabG [WP_009561353_1] and AFE_RS01980 [WP_009562995_1] and fabZ [WP_012536531_1] and fabF [WP_012536834_1]

8. Fatty acid biosynthesis (n-C16:0)
   Acetoacetyl-ACP + 20 H+ + 6 Malonyl-[acyl-carrier protein] + 14 NADPH → 6 Acyl carrier protein + 6 CO2 + 7 H2O + 14 NADP+ + Palmitoyl-ACP (n-C16:0ACP)  (cytosol)
   Genes: fabG [WP_009561353_1] and AFE_RS01980 [WP_009562995_1] and fabZ [WP_012536531_1] and fabF [WP_012536834_1]

9. 3-hydroxy-myristoyl-ACP synthesis
   Dodecanoyl-ACP (n-C12:0ACP) + 2 H+ + Malonyl-[acyl-carrier protein] + NADPH → (R)-3-Hydroxytetradecanoyl-[acyl-carrier protein] + Acyl carrier protein + CO2 + NADP+  (cytosol)
   Genes: fabG [WP_009561353_1] and fabF [WP_012536834_1]

10. Beta-ketoacyl-ACP synthase (2), EC 2.3.1.180
   Acetyl-CoA + H+ + Malonyl-[acyl-carrier protein] → Acetoacetyl-ACP + CO2 + CoA  (cytosol)
   Genes: AFE_RS08820 [WP_009566797_1] or AFE_RS03760 [WP_012536365_1] or fabF [WP_012536834_1]

11. Malonyl-ACP decarboxylase, EC 4.1.1.87
   H+ + Malonyl-[acyl-carrier protein] → Acetyl-ACP + CO2  (cytosol)
   Genes: AFE_RS03760 [WP_012536365_1] or fabF [WP_012536834_1]

12. Acyl-CoA dehydrogenase (butanoyl-CoA), EC 1.3.99.3
   Butanoyl-CoA + FAD ⇌ Crotonoyl-CoA + FADH2  (cytosol)

13. Acyl-CoA dehydrogenase (octanoyl-CoA), EC 1.3.99.3
   FAD + Octanoyl-CoA (n-C8:0CoA) ⇌ FADH2 + Trans-Oct-2-enoyl-CoA  (cytosol)

14. 3-hydroxyacyl-CoA dehydratase (3-hydroxyoctanoyl-CoA), EC 4.2.1.74
   (S)-3-Hydroxyoctanoyl-CoA ⇌ H2O + Trans-Oct-2-enoyl-CoA  (cytosol)

15. 3-hydroxyacyl-CoA dehydrogenase (3-oxooctanoyl-CoA), EC 1.1.1.35
   3-Oxooctanoyl-CoA + H+ + NADH ⇌ (S)-3-Hydroxyoctanoyl-CoA + NAD+  (cytosol)

16. CDP-Diacylglycerol pyrophostatase (Ecoli)
   H2O + 0.02 CDPdiacylglycerol (E coli) → CMP + 2 H+ + 0.02 Phosphatidate (E.coli)  (cytosol)

17. CDP-Diacylglycerol synthetase (Ecoli)
   CTP + H+ + 0.02 Phosphatidate (E.coli) ⇌ Diphosphate + 0.02 CDPdiacylglycerol (E coli)  (cytosol)
   Genes: AFE_RS06765 [WP_012536525_1]

Genes: accC, accB, AFE_RS06830, accD, AFE_RS08820, AFE_RS03760, fabF, acpP, fabG, AFE_RS01980, fabZ, AFE_RS06765, fabD

Subsystem: Membrane Lipid Metabolism